Glycine and Serine Metabolism in Yangia pacifica DSM 26894
Subsystem of EMBL GEMs Yangia pacifica DSM 26894, a genome-scale metabolic model of Yangia pacifica DSM 26894. It holds 11 reactions and 15 genes.
The model file names no subsystems; reactions are grouped by the subsystem or pathway that their identifiers have in BiGG, VMH, KEGG or MetaCyc, so a group may be only a fragment of its pathway.

reaction | equation | compartment | EC | gene rule | PMID
Alanine glyoxylate aminotransferase  irreversible | L-Alanine + Glyoxylate <=> Glycine + Pyruvate | cytosol | 2.6.1.44 | WP_092426749.1 | -
Glycine hydroxymethyltransferase, reversible | L-Serine + 5,6,7,8-Tetrahydrofolate <=> Glycine + H2O + 5,10-Methylenetetrahydrofolate | cytosol | 2.1.2.1 | WP_092423034.1 or WP_092430816.1 | -
D-serine dehydrogenase | Nicotinamide adenine dinucleotide phosphate + D-Serine <=> 2-Aminomalonate semialdehyde + H+ + Nicotinamide adenine dinucleotide phosphate - reduced | cytosol | - | WP_092425310.1 or WP_092427445.1 | -
L-serine dehydrogenase | Nicotinamide adenine dinucleotide phosphate + L-Serine <=> 2-Aminomalonate semialdehyde + H+ + Nicotinamide adenine dinucleotide phosphate - reduced | cytosol | 1.1.1.276 | WP_092425310.1 or WP_092427445.1 | -
Glycerate kinase | ATP + (R)-Glycerate => D-Glycerate 2-phosphate + ADP + H+ | cytosol | 2.7.1.31 | WP_092422280.1 | -
Phosphoglycerate dehydrogenase | 3-Phospho-D-glycerate + Nicotinamide adenine dinucleotide => 3-Phosphohydroxypyruvate + H+ + Nicotinamide adenine dinucleotide - reduced | cytosol | 1.1.1.95 | WP_092424516.1 or WP_092427843.1 or WP_092430405.1 | -
Phosphoserine transaminase | 3-Phosphohydroxypyruvate + L-Glutamate => 2-Oxoglutarate + O-Phospho-L-serine | cytosol | 2.6.1.52 | WP_092427841.1 | -
Phosphoserine phosphatase (L-serine) | H2O + O-Phospho-L-serine => Phosphate + L-Serine | cytosol | 3.1.3.3 | WP_092423321.1 | -
L-serine deaminase | L-Serine => Ammonium + Pyruvate | cytosol | 4.3.1.19 | WP_092426707.1 or WP_092427819.1 or WP_092429844.1 | -
D-serine deaminase | D-Serine => Ammonium + Pyruvate | cytosol | 4.3.1.18 | WP_092426707.1 | -
L-threonine dehydrogenase | Nicotinamide adenine dinucleotide + L-Threonine => L-2-Amino-3-oxobutanoate + H+ + Nicotinamide adenine dinucleotide - reduced | cytosol | 1.1.1.103 | WP_092430929.1 | -

Genes: WP_092426749.1, WP_092425310.1, WP_092427445.1, WP_092423034.1, WP_092430816.1, WP_092422280.1, WP_092424516.1, WP_092427843.1, WP_092430405.1, WP_092427841.1, WP_092423321.1, WP_092426707.1, WP_092427819.1, WP_092429844.1, WP_092430929.1